Target: Ret
Organism: Mus musculus (translated from human by orthology)
Identifier: P35546
Protein name: Proto-oncogene tyrosine-protein kinase receptor Ret

Regulation collected from pathway and interaction resources:
Ret (Proto-oncogene tyrosine-protein kinase receptor Ret) activates Ret [BioGRID, DIP, HINT, HPRD, HPRD-phos, Kinexus, PhosphoSite, SIGNOR, dbPTM, iPTMnet, phosphoELM; PMID 12787916, 20473317, 16928683, 20117004, 31118272, 32292556, 33161056, 34917254, 10445857, 14711813, 8621380, 11121408, 15588985, 11470823, 11713247, 11886862, 14766744, 14981541, 15677445, 10919641, 10995764, 11002419, 11360177, 11520496, 12527893, 12771945, 15286081, 20682772, 8663426, 11061555, 16778204]
Gdnf (Glial cell line-derived neurotrophic factor) activates Ret [CellTalkDB, Fantom5, HINT, HPMR, HPRD, REACH, Ramilowski2015, Reactome, SIGNOR, STRING, SignaLink3, Sparser, Wang, connectomeDB2020, iTALK; PMID 14514671, 8674117, 9182803, 9482105, 31535977, 11106404, 22751117, 23429478, 25675305, 25684228, 23331499]
Nrtn (Neurturin) activates Ret [CellTalkDB, EMBRACE, Fantom5, HINT, HPMR, HPRD, Ramilowski2015, Reactome, SIGNOR, Wang, connectomeDB2020, iTALK; PMID 91828039192898, 9182803, 9192898, 31535977, 919]
Prkaca (cAMP-dependent protein kinase catalytic subunit alpha) inhibits (majority of sources) or activates Ret [Kinexus, NCI-PID, PhosphoSite, SIGNOR, Wang, iPTMnet, phosphoELM; PMID 11886862, 15966897, 17050626, 20682772]
Src (Proto-oncogene tyrosine-protein kinase Src) activates Ret [BioGRID, HPRD, Kinexus, Li2012, NetworKIN, PhosphoSite, SPIKE, Wang, iPTMnet, phosphoELM; PMID 10070972, 11713247, 17570479, 16189514]
Cbl (E3 ubiquitin-protein ligase CBL) inhibits Ret [HINT, HPRD, IntAct, SPIKE, Wang; PMID 12727845, 15677445, 28794017]
Ptk2 (Focal adhesion kinase 1) activates Ret [HPRD, PhosphoPoint, PhosphoSite, RLIMS-P, SIGNOR, iPTMnet, phosphoELM; PMID 16153436, 21454698, 25409876]
Ptprj inhibits Ret [DEPOD, Kinexus, SIGNOR; PMID 16778204, 11713247, 11886862]
Artn (Artemin) activates Ret [CellTalkDB, EMBRACE, Fantom5, HINT, HPMR, Ramilowski2015, Reactome, Wang, connectomeDB2020, iTALK; PMID 9883723, 31535977]
Gdf15 (Growth/differentiation factor 15) acts on Ret [CellTalkDB, HINT; PMID 28846099, 31535977]
Sox10 (Transcription factor SOX-10) activates Ret [SPIKE; PMID 11032856, 12668617]
Cblb (E3 ubiquitin-protein ligase CBL-B) inhibits Ret [HPRD, Wang; PMID 16525057]
Cblc (E3 ubiquitin-protein ligase CBL-C) inhibits Ret [SIGNOR, Wang; PMID 24466333]
Mapk1 (Mitogen-activated protein kinase 1) acts on Ret [HPRD, PhosphoPoint; PMID 16153436]
Mapk14 (Mitogen-activated protein kinase 14) acts on Ret [HPRD, PhosphoPoint; PMID 16153436]
Mapk3 (Mitogen-activated protein kinase 3) acts on Ret [HPRD, PhosphoPoint; PMID 16153436]
Mapk8 acts on Ret [HPRD, PhosphoPoint; PMID 16153436]
Met acts on Ret [Cellinker; PMID 28536399]
Prkca acts on Ret [PhosphoSite, iPTMnet; PMID 22128160]
Pspn activates Ret [CellTalkDB, Fantom5, HPMR, Ramilowski2015, Reactome, Wang, connectomeDB2020, iTALK; PMID 11116144]
Ptprf (Receptor-type tyrosine-protein phosphatase F) inhibits Ret [SIGNOR; PMID 11121408]
Vegfb (Vascular endothelial growth factor B) acts on Ret [CellTalkDB, EMBRACE, Fantom5, STRING, iTALK; PMID 32196115]
Signalling regulators without a cited paper, each activates Ret: Ddr2 [PhosphoNetworks, Wang]; Fgfr4, Gm42878, Mapk15, Mapkapk5 [Wang]; Ihh [KEGG]
Signalling regulators without a cited paper, each inhibits Ret: Itch, Lgals1, Mdm2, Nedd4, Nedd4l, Pik3cg, Rnf41, Smurf2, Traf6, Wwp1 [Wang]; Smurf1 [KEGG, Wang]
Signalling regulators without a cited paper, each acts on Ret: Mapk9 [PhosphoPoint]
Signalling regulators without a cited paper, each activates (majority of sources) or inhibits Ret: Shh [KEGG]
Nkx2-1 (Homeobox protein Nkx-2.1) represses transcription of Ret [ExTRI, GEREDB, TRRUST, DoRothEA confidence D; PMID 15548547, 17640327, 18081917, 19853745, 21677782]
Sox10 (Transcription factor SOX-10) induces transcription of Ret [DoRothEA-A, ExTRI, PAZAR, TFactS, TFe, TRRUST, DoRothEA confidence A; PMID 11032856, 14523991, 19853745, 20977903, 21677782]
Esr1 (Estrogen receptor) induces transcription of Ret [ARACNe-GTEx, ExTRI, PAZAR, ReMap, TRRUST, DoRothEA confidence A; PMID 21737465, 21947652, 22878616]
Phox2b (Paired mesoderm homeobox protein 2B) induces transcription of Ret [ExTRI, Pavlidis2021; PMID 16127999, 19853745, 21677782]
Sp3 (Transcription factor Sp3) induces transcription of Ret [ExTRI, GEREDB, HOCOMOCO, RegNetwork, TRED, DoRothEA confidence C; PMID 11054558, 18522535]
Ascl1 (Achaete-scute homolog 1) induces transcription of Ret [Pavlidis2021; PMID 16127999]
Ctnnb1 (Catenin beta-1) induces transcription of Ret [TFactS; PMID 14557550]
Egr1 (Early growth response protein 1) induces transcription of Ret [ExTRI, GEREDB, NTNU.Curated, PAZAR, RegNetwork, TRED, DoRothEA confidence A; PMID 12406571]
Foxa1 (Hepatocyte nuclear factor 3-alpha) induces transcription of Ret [PAZAR, TRRUST, DoRothEA confidence A; PMID 21947652]
Foxp3 (Forkhead box protein P3) regulates transcription of Ret [HTRIdb; PMID 20554955]
Pax2 induces transcription of Ret [ExTRI, GEREDB, NTNU.Curated; PMID 17047028]
Phox2a (Paired mesoderm homeobox protein 2A) induces transcription of Ret [Pavlidis2021; PMID 16127999]
Tfap2c (Transcription factor AP-2 gamma) induces transcription of Ret [ExTRI, NTNU.Curated, PAZAR, TRRUST, DoRothEA confidence A; PMID 22878616]
Tlx2 (T-cell leukemia homeobox protein 2) induces transcription of Ret [ExTRI, GEREDB, Pavlidis2021; PMID 16127999]
Phosphorylation at Thr676 by Prkca [PhosphoSite]
Phosphorylation at Tyr688 by Ret [BEL-Large-Corpus, HPRD, KEA, PhosphoSite, SIGNOR, phosphoELM; PMID 8621380, 11470823, 15212693]
Phosphorylation at Ser697 by Prkaca [KEA, NCI-PID, PhosphoSite, SIGNOR, phosphoELM; PMID 11886862, 15966897, 17050626, 20682772]
Phosphorylation at Tyr807 by Ret [HPRD, KEA, PhosphoSite, RLIMS-P, SIGNOR, phosphoELM; PMID 14711813, 19029224]
Phosphorylation at Tyr810 by Ret [HPRD, KEA, PhosphoSite, SIGNOR, phosphoELM; PMID 14711813]
Phosphorylation at Tyr827 by Ret [BEL-Large-Corpus, HPRD, KEA, PhosphoSite, SIGNOR, phosphoELM; PMID 8621380, 11470823, 15212693]
Phosphorylation at Tyr901 by Ret [HPRD, KEA, PhosphoSite, SIGNOR, phosphoELM; PMID 14711813, 16928683]
Dephosphorylation at Tyr906 by Ptprj [SIGNOR; PMID 16778204]; Ptprj [DEPOD, SIGNOR; PMID 16778204]
Phosphorylation at Tyr906 by Ret [HPRD, KEA, Li2012, PhosphoSite, REACH, RLIMS-P, SIGNOR, phosphoELM; PMID 10445857, 14711813, 8621380, 11713247, 26595521]; Ptprj [KEA, SIGNOR; PMID 11713247, 16778204]; Src [HPRD, KEA, Li2012, PhosphoSite, phosphoELM; PMID 11713247, 17570479]; Ptk2 [HPRD, PhosphoSite, SIGNOR, phosphoELM; PMID 21454698]
Phosphorylation at Tyr982 by Ret [BEL-Large-Corpus, HPRD, KEA, Li2012, PhosphoSite, RLIMS-P, SIGNOR, phosphoELM; PMID 14711813, 14766744, 15212693]
Phosphorylation at Tyr1016 by Ret [HPRD, KEA, Li2012, PhosphoSite, RLIMS-P, SIGNOR, phosphoELM; PMID 8621380, 11470823, 11713247, 14981541, 11061555]; Ptprj [KEA; PMID 11713247]
Phosphorylation at Tyr1030 by Ret [BEL-Large-Corpus, HPRD, KEA, PhosphoSite, SIGNOR, phosphoELM; PMID 8621380, 11470823, 14766744, 15212693]
Dephosphorylation at Tyr1063 by Ptprf [SIGNOR; PMID 11121408]; Ptprj [SIGNOR; PMID 16778204]; Ptprj [DEPOD, SIGNOR; PMID 16778204]
Phosphorylation at Tyr1063 by Ret [BEL-Large-Corpus, HPRD, KEA, Li2012, PhosphoSite, RLIMS-P, SIGNOR, phosphoELM; PMID 11121408, 11470823, 11886862, 14711813, 14981541, 15588985, 15677445, 8621380, 11245446, 11520496, 15212693, 20629553, 20818435, 21070764, 27226544]; Ptprj [KEA, SIGNOR; PMID 11886862, 16778204]; Ptprf [SIGNOR; PMID 11121408]
Phosphorylation at Tyr1091 by Ret [HPRD, KEA, PhosphoSite, SIGNOR, phosphoELM; PMID 14711813]
Phosphorylation at Tyr1097 by Ret [BEL-Large-Corpus, HPRD, KEA, Li2012, PhosphoSite, RLIMS-P, SIGNOR, phosphoELM; PMID 11470823, 11713247, 14711813, 15677445, 8621380, 15212693]
Binding partners, no direction known: Egfr [HINT, Lit-BM-17; PMID 24658140, 25402006]; Gli1 [KEGG]; Gli3 [KEGG]; Ikbkg [InnateDB, Lit-BM-17; PMID 20098747]; Ino80b [KEGG]